A KEGG organism pathway
Organism: Botrytis cinerea (gray mold) (Eukaryotes > Fungi > Ascomycetes > Leotiomycetes)
The steps and any description are KEGG's general ones. This genome's genes are matched to them by orthology.

Reactions:
  L-Methionine => S-Adenosyl-L-methionine. Orthophosphate + Diphosphate + S-Adenosyl-L-methionine <=> ATP + L-Methionine + H2O (R00177, EC 2.5.1.6). Catalysed by S-adenosylmethionine synthetase: BCIN_11g03520, BCIN_15g03160.
  cis-beta-D-Glucosyl-2-hydroxycinnamate => cis-2-Hydroxycinnamate. cis-beta-D-Glucosyl-2-hydroxycinnamate + H2O <=> cis-2-Hydroxycinnamate + D-Glucose (R04998, EC 3.2.1.21). Catalysed by beta-glucosidase: BCIN_10g02650, BCIN_07g06700; beta-glucosidase: BCIN_09g02640, BCIN_09g04850, BCIN_06g04840, BCIN_12g02830, BCIN_10g05590, BCIN_14g00480, BCIN_15g02440, BCIN_09g06990, BCIN_05g07270, BCIN_03g08710, Bcsap1 (BCIN_09g05460), BCIN_08g06830, BCIN_10g05630.
  3-Dehydroshikimate => 3,5-Dehydroshikimate. 3-Dehydroshikimate + NADP+ <=> 3,5-Dehydroshikimate + NADPH + H+ (R12885, EC 1.1.1.25). Catalysed by pentafunctional AROM polypeptide: BCIN_13g04430.

Name of this pathway: Biosynthesis of various plant secondary metabolites - Botrytis cinerea (gray mold)
KEGG pathway bfu00999
Class: Metabolism > Biosynthesis of other secondary metabolites
